Organism: Streptomyces stelliscabiei. Proteins placed by automatic annotation (unreviewed entries).

Member: glycerol-3-phosphate dehydrogenase [NAD(P)(+)] (EC 1.1.1.94); glycerol-3-phosphate dehydrogenase (NAD(+)) (EC 1.1.1.8). Genes: gpsA (H4687_006636, A0A8I0PAD1), gpsA (H4687_000002, A0A8I0TQ58)
  sn-glycerol 3-phosphate + NAD(+) = dihydroxyacetone phosphate + NADH + H(+) [RHEA:11092]
  sn-glycerol 3-phosphate + NADP(+) = dihydroxyacetone phosphate + NADPH + H(+) [RHEA:11096]

Pathway: glycerophospholipid metabolism (membrane lipid metabolism) in Streptomyces stelliscabiei.
